Phosphatidylethanolamine biosynthesis in Kaistella chaponensis

Class: Phospholipid metabolism. Proteins placed by automatic annotation (unreviewed entries).

Other members. Genes: SAMN05421789_10127 (A0A1N7J3H6)
